Biotin metabolism - Piscinibacter gummiphilus
KEGG pathway rgu00780
Organism: Piscinibacter gummiphilus (Prokaryotes > Bacteria > Betaproteobacteria > Piscinibacter)
The steps and any description are KEGG's general ones. This genome's genes are matched to them by orthology.
Class: Metabolism > Metabolism of cofactors and vitamins

Biotin biosynthesis, pimeloyl-ACP/CoA => biotin (module M00123, complete in this genome):
Step 1: Pimeloyl-[acyl-carrier protein] => 8-Amino-7-oxononanoate. Pimeloyl-[acyl-carrier protein] + L-Alanine <=> 8-Amino-7-oxononanoate + Acyl-carrier protein + CO2 (R10124, EC 2.3.1.47). Catalysed by 8-amino-7-oxononanoate synthase: A4W93_27895, A4W93_29125.
Step 2: New starting compound: Pimeloyl-CoA => 8-Amino-7-oxononanoate. Pimeloyl-CoA + L-Alanine <=> 8-Amino-7-oxononanoate + CoA + CO2 (R03210, EC 2.3.1.47). Catalysed by 8-amino-7-oxononanoate synthase: A4W93_27895, A4W93_29125.
Step 3: 8-Amino-7-oxononanoate => 7,8-Diaminononanoate. S-Adenosyl-L-methionine + 8-Amino-7-oxononanoate <=> S-Adenosyl-4-methylthio-2-oxobutanoate + 7,8-Diaminononanoate (R03231, EC 2.6.1.62). Catalysed by adenosylmethionine---8-amino-7-oxononanoate aminotransferase: A4W93_29115.
Step 4: 7,8-Diaminononanoate => Dethiobiotin. ATP + 7,8-Diaminononanoate + CO2 <=> ADP + Orthophosphate + Dethiobiotin (R03182, EC 6.3.3.3). Catalysed by dethiobiotin synthetase: A4W93_29120.
Step 5: Dethiobiotin => Biotin. Dethiobiotin + Sulfur donor + 2 S-Adenosyl-L-methionine + 2 e- + 2 H+ <=> Biotin + 2 L-Methionine + 2 5'-Deoxyadenosine (R01078, EC 2.8.1.6). Catalysed by biotin synthase: A4W93_07785.

Pimeloyl-ACP biosynthesis, BioC-BioH pathway, malonyl-ACP => pimeloyl-ACP (module M00572, partly present):
Step 1: Malonyl-[acyl-carrier protein] => Malonyl-[acp] methyl ester. S-Adenosyl-L-methionine + Malonyl-[acyl-carrier protein] <=> S-Adenosyl-L-homocysteine + Malonyl-[acp] methyl ester (R09543, EC 2.1.1.197). Catalysed by malonyl-CoA O-methyltransferase: A4W93_23775.
Step 2: Malonyl-[acp] methyl ester => 3-Ketoglutaryl-[acp] methyl ester. Malonyl-[acp] methyl ester + Malonyl-[acyl-carrier protein] <=> 3-Ketoglutaryl-[acp] methyl ester + CO2 + Acyl-carrier protein (R10115, EC 2.3.1.179, 2.3.1.41). Catalysed by 3-oxoacyl-[acyl-carrier-protein] synthase I: A4W93_12560, A4W93_12595, A4W93_25770; 3-oxoacyl-[acyl-carrier-protein] synthase II: A4W93_23375, A4W93_25755.
Step 3: 3-Ketoglutaryl-[acp] methyl ester => 3-Hydroxyglutaryl-[acp] methyl ester. 3-Ketoglutaryl-[acp] methyl ester + NADPH + H+ <=> 3-Hydroxyglutaryl-[acp] methyl ester + NADP+ (R10116, EC 1.1.1.100). Catalysed by 3-oxoacyl-[acyl-carrier protein] reductase: A4W93_01905, A4W93_17675, A4W93_19340, fabG (A4W93_23385), A4W93_25370, fabG (A4W93_25760).
Step 4: 3-Hydroxyglutaryl-[acp] methyl ester => Enoylglutaryl-[acp] methyl ester. 3-Hydroxyglutaryl-[acp] methyl ester <=> Enoylglutaryl-[acp] methyl ester + H2O (R10117, EC 4.2.1.59). Catalysed by 3-hydroxyacyl-[acyl-carrier-protein] dehydratase: A4W93_13030.
Step 5: Enoylglutaryl-[acp] methyl ester => Glutaryl-[acp] methyl ester. Enoylglutaryl-[acp] methyl ester + NADPH + H+ <=> Glutaryl-[acp] methyl ester + NADP+ (R10118, EC 1.3.1.10). Catalysed by enoyl-[acyl-carrier protein] reductase I: A4W93_10190, A4W93_10335.
Step 6: Glutaryl-[acp] methyl ester => 3-Ketopimeloyl-[acp] methyl ester. Glutaryl-[acp] methyl ester + Malonyl-[acyl-carrier protein] <=> 3-Ketopimeloyl-[acp] methyl ester + CO2 + Acyl-carrier protein (R10119, EC 2.3.1.179, 2.3.1.41). Catalysed by 3-oxoacyl-[acyl-carrier-protein] synthase I: A4W93_12560, A4W93_12595, A4W93_25770; 3-oxoacyl-[acyl-carrier-protein] synthase II: A4W93_23375, A4W93_25755.
Step 7: 3-Ketopimeloyl-[acp] methyl ester => 3-Hydroxypimeloyl-[acp] methyl ester. 3-Ketopimeloyl-[acp] methyl ester + NADPH + H+ <=> 3-Hydroxypimeloyl-[acp] methyl ester + NADP+ (R10120, EC 1.1.1.100). Catalysed by 3-oxoacyl-[acyl-carrier protein] reductase: A4W93_01905, A4W93_17675, A4W93_19340, fabG, A4W93_25370.
Step 8: 3-Hydroxypimeloyl-[acp] methyl ester => Enoylpimeloyl-[acp] methyl ester. 3-Hydroxypimeloyl-[acp] methyl ester <=> Enoylpimeloyl-[acp] methyl ester + H2O (R10121, EC 4.2.1.59). Catalysed by 3-hydroxyacyl-[acyl-carrier-protein] dehydratase: A4W93_13030.
Step 9: Enoylpimeloyl-[acp] methyl ester => Pimeloyl-[acyl-carrier protein] methyl ester. Enoylpimeloyl-[acp] methyl ester + NADPH + H+ <=> Pimeloyl-[acyl-carrier protein] methyl ester + NADP+ (R10122, EC 1.3.1.10). Catalysed by enoyl-[acyl-carrier protein] reductase I: A4W93_10190, A4W93_10335.
Step 10: Pimeloyl-[acyl-carrier protein] methyl ester => Pimeloyl-[acyl-carrier protein]. Reaction R09725. No gene is listed for this step.

Further reactions:
* 8-Amino-7-(carboxyamino)nonanoate => Dethiobiotin. 8-Amino-7-(carboxyamino)nonanoate + ATP <=> Dethiobiotin + ADP + Orthophosphate (R12934, EC 6.3.3.3). Catalysed by dethiobiotin synthetase: A4W93_29120.
* Biotin => Biotinyl-5'-AMP. ATP + Biotin <=> Diphosphate + Biotinyl-5'-AMP (R01074, EC 6.3.4.15). Catalysed by BirA family transcriptional regulator, biotin operon repressor / biotin---[acetyl-CoA-carboxylase] ligase: A4W93_26440.
* Biotinyl-5'-AMP => Holo-[carboxylase]. Biotinyl-5'-AMP + Apo-[carboxylase] <=> AMP + Holo-[carboxylase] (R05145, EC 6.3.4.15). Catalysed by BirA family transcriptional regulator, biotin operon repressor / biotin---[acetyl-CoA-carboxylase] ligase: A4W93_26440.

Modules complete in this genome:
* Biotin biosynthesis, pimeloyl-ACP/CoA => biotin (M00123)
